# Monobactam biosynthesis - Moraxella catarrhalis 25239
KEGG pathway mcat00261
Organism: Moraxella catarrhalis 25239 (Prokaryotes > Bacteria > other Gammaproteobacteria > Moraxella)
Genes are placed on KEGG's reference pathway by orthology. The organism may not use every step.
Class: Metabolism > Biosynthesis of other secondary metabolites

Monobactams are beta-lactam antibiotics containing a monocyclic beta-lactam nucleus, which is structurally different from penicillin and cephalosporin core structures with another fused ring. This diagram shows biosynthesis of nocardicin A, a naturally occurring monobactam, via the pentapeptide formed by condensation of L-4-hydroxyphenylglycine (L-pHPG), L-arginine and L-serine. Other naturally occurring monobactams are also shown but the biosynthetic pathway is not yet fully characterized. Sulfazecin and other 3-aminomonobactamic acid derivatives are derived from serine or threonine, and tabtoxinine-beta-lactam is a phytotoxin. Aztreonam, a synthetic monobactam originally isolated as SQ 26,180 from Chromobacterium violaceum, is the first clinically used monobactam.

## Reactions
* L-Aspartate => 4-Phospho-L-aspartate. ATP + L-Aspartate <=> ADP + 4-Phospho-L-aspartate (R00480, EC 2.7.2.4). Catalysed by aspartate kinase: lysC (MC25239_00583).
* Sulfate => Adenylyl sulfate. ATP + Sulfate <=> Diphosphate + Adenylyl sulfate (R00529, EC 2.7.7.4). Catalysed by sulfate adenylyltransferase subunit 1: cysNC (MC25239_00135); sulfate adenylyltransferase subunit 2: cysD (MC25239_00134).
* Pyruvate + L-Aspartate 4-semialdehyde => (2S,4S)-4-Hydroxy-2,3,4,5-tetrahydrodipicolinate. L-Aspartate 4-semialdehyde + Pyruvate <=> (2S,4S)-4-Hydroxy-2,3,4,5-tetrahydrodipicolinate + H2O (R10147, EC 4.3.3.7). Catalysed by 4-hydroxy-tetrahydrodipicolinate synthase: dapA (MC25239_00262).
* (2S,4S)-4-Hydroxy-2,3,4,5-tetrahydrodipicolinate => 2,3,4,5-Tetrahydrodipicolinate. 2,3,4,5-Tetrahydrodipicolinate + NAD+ + H2O <=> (2S,4S)-4-Hydroxy-2,3,4,5-tetrahydrodipicolinate + NADH + H+ (R04198, EC 1.17.1.8). Catalysed by 4-hydroxy-tetrahydrodipicolinate reductase: dapB (MC25239_00092).
* (2S,4S)-4-Hydroxy-2,3,4,5-tetrahydrodipicolinate => 2,3,4,5-Tetrahydrodipicolinate. 2,3,4,5-Tetrahydrodipicolinate + NADP+ + H2O <=> (2S,4S)-4-Hydroxy-2,3,4,5-tetrahydrodipicolinate + NADPH + H+ (R04199, EC 1.17.1.8). Catalysed by 4-hydroxy-tetrahydrodipicolinate reductase: dapB.

## Other genes on the map
* asd (MC25239_01205): Aspartate-semialdehyde dehydrogenase [K00133; EC 1.2.1.11]
